Gluconeogenesis in Bifidobacterium magnum

Class: Carbohydrate biosynthesis. Proteins placed by automatic annotation (unreviewed entries).

Member: glucose-6-phosphate isomerase (EC 5.3.1.9). Genes: pgi (BMAGN_0178, A0A087BB28)
  alpha-D-glucose 6-phosphate = beta-D-fructose 6-phosphate [RHEA:11816]
Member: triose-phosphate isomerase (EC 5.3.1.1). Genes: tpiA (BMAGN_0853, A0A087BA13)
  D-glyceraldehyde 3-phosphate = dihydroxyacetone phosphate [RHEA:18585]
